Paraburkholderia_fungorum_MAG_05__testmultiplegenomes_RAST_fbamodel_SEED_model (TheMEMOLab/SalmonMicrobialGenomeAtlas_SMGA): Starch and sucrose metabolism
Organism: Paraburkholderia fungorum
9 reactions and 7 genes.
The model file names no subsystems; reactions are grouped by the subsystem or pathway that their identifiers have in BiGG, VMH, KEGG or MetaCyc, so a group may be only a fragment of its pathway.

reaction | equation | compartment | EC | gene rule | PMID
maltose glucohydrolase | H2O + Maltose → 2 D-Glucose | cytosol_0 | 3.2.1.20 | Paraburkholderia_fungorum_MAG_05__testmultiplegenomes.RAST.CDS.780 | -
Amylomaltase (maltotetraose) | Maltose + Maltotetraose ⇌ D-Glucose + Maltopentaose | cytosol_0 | 2.4.1.25, 2.4.1.8, 3.2.1.20 | Paraburkholderia_fungorum_MAG_05__testmultiplegenomes.RAST.CDS.2260 | -
Maltose phosphate 1 beta D glucosyltransferase | Phosphate + Maltose ⇌ D-Glucose + beta-D-Glucose 1-phosphate | cytosol_0 | 2.4.1.8 | Paraburkholderia_fungorum_MAG_05__testmultiplegenomes.RAST.CDS.5841 | -
Amylomaltase (maltopentaose) | Maltose + Maltopentaose ⇌ D-Glucose + Maltohexaose | cytosol_0 | 2.4.1.25, 2.4.1.8, 3.2.1.20 | Paraburkholderia_fungorum_MAG_05__testmultiplegenomes.RAST.CDS.2260 | -
Amylomaltase (maltotriose) | Maltose + Amylotriose ⇌ D-Glucose + Maltotetraose | cytosol_0 | 2.4.1.25, 2.4.1.8, 3.2.1.20 | Paraburkholderia_fungorum_MAG_05__testmultiplegenomes.RAST.CDS.2260 | -
Maltose alpha-D-glucosylmutase | Maltose ⇌ TRHL | cytosol_0 | 5.4.99.16 | Paraburkholderia_fungorum_MAG_05__testmultiplegenomes.RAST.CDS.2256 | -
ATP alpha D glucose 1 phosphate adenylyltransferase | ATP + Glucose-1-phosphate → PPi + ADPglucose | cytosol_0 | 2.7.7.27 | Paraburkholderia_fungorum_MAG_05__testmultiplegenomes.RAST.CDS.6908 | -
Trehalose-6-phosphate phosphohydrolase | H2O + Trehalose 6-phosphate → Phosphate + TRHL | cytosol_0 | 3.1.3.12 | Paraburkholderia_fungorum_MAG_05__testmultiplegenomes.RAST.CDS.4447 | -
cellobiose glucohydrolase | H2O + CELB → 2 D-Glucose | cytosol_0 | 3.2.1.21, 3.2.1.74 | Paraburkholderia_fungorum_MAG_05__testmultiplegenomes.RAST.CDS.5582 | -

Genes: Paraburkholderia_fungorum_MAG_05__testmultiplegenomes.RAST.CDS.780, Paraburkholderia_fungorum_MAG_05__testmultiplegenomes.RAST.CDS.2260, Paraburkholderia_fungorum_MAG_05__testmultiplegenomes.RAST.CDS.2256, Paraburkholderia_fungorum_MAG_05__testmultiplegenomes.RAST.CDS.6908, Paraburkholderia_fungorum_MAG_05__testmultiplegenomes.RAST.CDS.5841, Paraburkholderia_fungorum_MAG_05__testmultiplegenomes.RAST.CDS.4447, Paraburkholderia_fungorum_MAG_05__testmultiplegenomes.RAST.CDS.5582